Organism: Halarchaeum acidiphilum MH1-52-1. Proteins placed by automatic annotation (unreviewed entries).

Sub-pathway: CoA from (R)-pantothenate
Step 4 of 5: pantetheine-phosphate adenylyltransferase (EC 2.7.7.3). Genes: coaD (MBEHAL_2547, U2YYB4)
  (R)-4'-phosphopantetheine + ATP + H(+) = 3'-dephospho-CoA + diphosphate [RHEA:19801]

Not placed at a step:
Member: 3-methyl-2-oxobutanoate hydroxymethyltransferase (EC 2.1.2.11). Genes: panB (MBEHAL_1388, U3ACX7)
  (6R)-5,10-methylene-5,6,7,8-tetrahydrofolate + 3-methyl-2-oxobutanoate + H2O = 2-dehydropantoate + (6S)-5,6,7,8-tetrahydrofolate [RHEA:11824]
Member: 4-phosphopantoate--beta-alanine ligase (EC 6.3.2.36). Genes: MBEHAL_0818 (U3ABB4)
  (R)-4-phosphopantoate + beta-alanine + ATP = (R)-4'-phosphopantothenate + AMP + diphosphate + H(+) [RHEA:27930]
Member: pantoate kinase (EC 2.7.1.169). Genes: MBEHAL_0817 (U2YTH8)
  (R)-pantoate + ATP = (R)-4-phosphopantoate + ADP + H(+) [RHEA:28246]
Member: GTP-dependent dephospho-CoA kinase (EC 2.7.1.237). Genes: MBEHAL_2413 (U3AFT9)
  3'-dephospho-CoA + GTP = GDP + CoA + H(+) [RHEA:61156]
Member: 2-dehydropantoate 2-reductase (EC 1.1.1.169). Genes: MBEHAL_0175 (U2YR17), MBEHAL_1798 (U3AE40)
  (R)-pantoate + NAD(+) = 2-dehydropantoate + NADH + H(+) [RHEA:61292]
  (R)-pantoate + NADP(+) = 2-dehydropantoate + NADPH + H(+) [RHEA:16233]

Pathway: coenzyme A biosynthesis (cofactor biosynthesis) in Halarchaeum acidiphilum MH1-52-1.
